Organism: Catellatospora IY07-71, genome GCF_018326265.1 (Actinomycetota); 33 of 33 orthologous groups of one pathway present.

- RplA, Ribosomal protein L1 (COG0081): CS0771_RS03645 (WP_203741763.1, 236 aa)
- RplB, Ribosomal protein L2 (COG0090): CS0771_RS03565 (WP_203741731.1, 279 aa)
- RplC, Ribosomal protein L3 (COG0087): CS0771_RS03580 (WP_212839759.1, 219 aa)
- RplD, Ribosomal protein L4 (COG0088): CS0771_RS03575 (WP_212839758.1, 214 aa)
- RplE, Ribosomal protein L5 (COG0094): CS0771_RS03520 (WP_212839757.1, 189 aa)
- RplF, Ribosomal protein L6P/L9E (COG0097): CS0771_RS03505 (WP_203741703.1, 183 aa)
- RplI, Ribosomal protein L9 (COG0359): CS0771_RS06800 (WP_212840248.1, 149 aa)
- RplJ, Ribosomal protein L10 (COG0244): CS0771_RS03640 (WP_203741761.1, 178 aa)
- RplK, Ribosomal protein L11 (COG0080): CS0771_RS03650 (WP_212839765.1, 143 aa)
- RplL, Ribosomal protein L7/L12 (COG0222): CS0771_RS03635 (WP_212839764.1, 127 aa), CS0771_RS15345 (WP_212841606.1, 132 aa), CS0771_RS28890 (WP_212843934.1, 157 aa)
- RplM, Ribosomal protein L13 (COG0102): CS0771_RS03305 (WP_203741631.1, 147 aa)
- RplN, Ribosomal protein L14 (COG0093): CS0771_RS03530 (WP_203741712.1, 122 aa)
- RplO, Ribosomal protein L15 (COG0200): CS0771_RS03485 (WP_203741696.1, 147 aa)
- RplP, Ribosomal protein L16/L10AE (COG0197): CS0771_RS03545 (WP_203741717.1, 141 aa)
- RplQ, Ribosomal protein L17 (COG0203): CS0771_RS03435 (WP_203741678.1, 160 aa)
- RplR, Ribosomal protein L18 (COG0256): CS0771_RS03500 (WP_212839755.1, 129 aa)
- RplS, Ribosomal protein L19 (COG0335): CS0771_RS11890 (WP_203751196.1, 118 aa)
- RplT, Ribosomal protein L20 (COG0292): CS0771_RS18665 (WP_120320125.1, 123 aa)
- RplU, Ribosomal protein L21 (COG0261): CS0771_RS00355 (WP_155374923.1, 104 aa)
- RplV, Ribosomal protein L22 (COG0091): CS0771_RS03555 (WP_203741727.1, 157 aa)
- RplW, Ribosomal protein L23 (COG0089): CS0771_RS03570 (WP_203741733.1, 100 aa)
- RplX, Ribosomal protein L24 (COG0198): CS0771_RS03525 (WP_203741709.1, 105 aa)
- RplY, Ribosomal protein L25 (general stress protein Ctc) (COG1825): CS0771_RS09150 (WP_212840600.1, 212 aa)
- RpmA, Ribosomal protein L27 (COG0211): CS0771_RS00350 (WP_203755658.1, 85 aa)
- RpmB, Ribosomal protein L28 (COG0227): CS0771_RS11690 (WP_203751128.1, 63 aa)
- RpmC, Ribosomal protein L29 (COG0255): CS0771_RS03540 (WP_203741715.1, 76 aa)
- RpmD, Ribosomal protein L30/L7E (COG1841): CS0771_RS03490 (WP_203741698.1, 60 aa)
- RpmE, Ribosomal protein L31 (COG0254): CS0771_RS10835 (WP_203742699.1, 74 aa)
- RpmF, Ribosomal protein L32 (COG0333): CS0771_RS11730 (WP_120318486.1, 57 aa)
- RpmG, Ribosomal protein L33 (COG0267): CS0771_RS03680 (WP_018347744.1, 55 aa)
- RpmH, Ribosomal protein L34 (COG0230): CS0771_RS06605 (WP_120317612.1, 45 aa)
- RpmI, Ribosomal protein L35 (COG0291): CS0771_RS18660 (WP_203757289.1, 64 aa)
- RpmJ, Ribosomal protein L36 (COG0257): CS0771_RS03460 (WP_020520458.1, 37 aa)

Pathway or system: Ribosome 50S subunit.
